# RNA processing > RNA modification > tRNA methylation > TRM8-TRM82 tRNA guanosine-methyltransferase complex

Organism: Aegilops tauschii
Source: MapMan bin assignment (PLAZA 5.0)

RNA processing > RNA modification > tRNA methylation > TRM8-TRM82 tRNA guanosine-methyltransferase complex > component TRM8 (1):
- AET7Gv20492200

RNA processing > RNA modification > tRNA methylation > TRM8-TRM82 tRNA guanosine-methyltransferase complex > component TRM82 (1):
- AET5Gv20897700

Identifier: 16.5.7.3
Parent bin: RNA processing > RNA modification > tRNA methylation
Child terms with annotated genes: RNA processing > RNA modification > tRNA methylation > TRM8-TRM82 tRNA guanosine-methyltransferase complex > component TRM8 (1); RNA processing > RNA modification > tRNA methylation > TRM8-TRM82 tRNA guanosine-methyltransferase complex > component TRM82 (1)
